# Lipid metabolism > sphingolipid biosynthesis > sphingobase hydroxylase (SBH)

Organism: Lolium perenne
Source: MapMan bin assignment (PLAZA 5.0)

Genes assigned to this bin (3):
- V3.Lp_chr4_0G11492
- V3.Lp_chr6_0G15856
- V3.Lp_chr7_0.1G2326

Identifier: 5.4.4
Parent bin: Lipid metabolism > sphingolipid biosynthesis
